A KEGG organism pathway
Organism: Bordetella hinzii (Prokaryotes > Bacteria > Betaproteobacteria > Bordetella)
Derived from the reference map by orthology, which does not show that the pathway is active here.

## Genes
nth (ACR54_03328): Endonuclease III [K10773; EC 3.2.2.-, 4.2.99.18]
ung (ACR54_00206): Uracil-DNA glycosylase [K03648; EC 3.2.2.27]
mutY (ACR54_04183): A/G-specific adenine glycosylase [K03575; EC 3.2.2.31]
ACR54_03013: 3-methyladenine DNA glycosylase [K03652; EC 3.2.2.21]
mutM (ACR54_00738): Formamidopyrimidine-DNA glycosylase [K10563; EC 3.2.2.23, 4.2.99.18]
alkA_1 (ACR54_01223): DNA-3-methyladenine glycosylase [K01247; EC 3.2.2.21]
alkA_2 (ACR54_02013): DNA-3-methyladenine glycosylase 2 [K13529; EC 3.2.2.21]
tag (ACR54_03897): DNA-3-methyladenine glycosylase 1 [K01246; EC 3.2.2.20]
ACR54_03357: Uracil DNA glycosylase superfamily protein [K21929; EC 3.2.2.27]
xthA (ACR54_02755): Exodeoxyribonuclease III [K01142; EC 3.1.11.2]
exoA (ACR54_04283): Exodeoxyribonuclease [K01142; EC 3.1.11.2]
polA (ACR54_03497): DNA polymerase I [K02335; EC 2.7.7.7]
recJ (ACR54_01963): Single-stranded-DNA-specific exonuclease RecJ [K07462; EC 3.1.-.-]
ligA (ACR54_03353): DNA ligase [K01972; EC 6.5.1.2]

Name of this pathway: Base excision repair - Bordetella hinzii
KEGG pathway bhz03410
Class: Genetic Information Processing > Replication and repair

Base excision repair (BER) is the predominant DNA damage repair pathway for the processing of small base lesions, derived from oxidation and alkylation damages. BER is normally defined as DNA repair initiated by lesion-specific DNA glycosylases and completed by either of the two sub-pathways: short-patch BER where only one nucleotide is replaced and long-patch BER where 2-13 nucleotides are replaced. Each sub-pathway of BER relies on the formation of protein complexes that assemble at the site of the DNA lesion and facilitate repair in a coordinated fashion. This process of complex formation appears to provide an increase in specificity and efficiency to the BER pathway, thereby facilitating the maintenance of genome integrity by preventing the accumulation of highly toxic repair intermediates.
